Organism: Martinezella paranaensis. Proteins placed by automatic annotation (unreviewed entries).

Sub-pathway: AMP from ADP
Step 1 of 1: adenylate kinase (EC 2.7.4.3). Genes: adk (GGD50_000870, A0A7W8XMT0)
  AMP + ATP = 2 ADP [RHEA:12973]

Sub-pathway: AMP from adenine
Step 1 of 1: adenine phosphoribosyltransferase (EC 2.4.2.7). Genes: apt (GGD50_001811, A0A7W9D0J1)
  AMP + diphosphate = 5-phospho-alpha-D-ribose 1-diphosphate + adenine [RHEA:16609]

Pathway: AMP biosynthesis via salvage pathway (purine metabolism) in Martinezella paranaensis.
